Organism: Solanum tuberosum
Source: MapMan bin assignment (Mercator4 v7, UniTato)

Cofactor (1):
Soltu.DM.01G025990

Cofactor (1):
Soltu.DM.03G019270

Cofactor (3):
Soltu.DM.04G009380, Soltu.DM.05G022860, Sotub10g023420

Cofactor (3):
Soltu.DM.01G031720, Soltu.DM.01G031730, Soltu.DM.03G004100

Cofactor (1):
Soltu.DM.11G015820

MapMan bin: Cytoskeleton organisation > actin and tubulin folding > post-CCT Tubulin folding pathway > TFC tubulin folding cofactors
Identifier: 20.3.3.1
Parent bin: Cytoskeleton organisation > actin and tubulin folding > post-CCT Tubulin folding pathway
Child terms with annotated genes: Cytoskeleton organisation > actin and tubulin folding > post-CCT Tubulin folding pathway > TFC tubulin folding cofactors > cofactor *(TFC-A) (1); Cytoskeleton organisation > actin and tubulin folding > post-CCT Tubulin folding pathway > TFC tubulin folding cofactors > cofactor *(TFC-B) (1); Cytoskeleton organisation > actin and tubulin folding > post-CCT Tubulin folding pathway > TFC tubulin folding cofactors > cofactor *(TFC-C) (3); Cytoskeleton organisation > actin and tubulin folding > post-CCT Tubulin folding pathway > TFC tubulin folding cofactors > cofactor *(TFC-D) (3); Cytoskeleton organisation > actin and tubulin folding > post-CCT Tubulin folding pathway > TFC tubulin folding cofactors > cofactor *(TFC-E) (1)
